Organism: Aquipseudomonas guryensis. Proteins placed by automatic annotation (unreviewed entries).

Member: enoyl-CoA hydratase (EC 4.2.1.17); 3-hydroxyacyl-CoA dehydrogenase (EC 1.1.1.35); 3-hydroxybutyryl-CoA epimerase (EC 5.1.2.3); Delta(3)-Delta(2)-enoyl-CoA isomerase (EC 5.3.3.8). Genes: fadB (H3H45_16080, A0A7W4H4P7)
  a (3S)-3-hydroxyacyl-CoA = a (2E)-enoyl-CoA + H2O [RHEA:16105]
  a (3S)-3-hydroxyacyl-CoA + NAD(+) = a 3-oxoacyl-CoA + NADH + H(+) [RHEA:22432]
  a 4-saturated-(3S)-3-hydroxyacyl-CoA = a (3E)-enoyl-CoA + H2O [RHEA:20724]
  (3S)-3-hydroxybutanoyl-CoA = (3R)-3-hydroxybutanoyl-CoA [RHEA:21760]
  a (3E)-enoyl-CoA = a 4-saturated (2E)-enoyl-CoA [RHEA:45228]
  a (3Z)-enoyl-CoA = a 4-saturated (2E)-enoyl-CoA [RHEA:45900]
Member: acetyl-CoA C-acyltransferase (EC 2.3.1.16). Genes: fadA (H3H45_16085, A0A7W4H4K4)
  an acyl-CoA + acetyl-CoA = a 3-oxoacyl-CoA + CoA [RHEA:21564]
Member: 3-hydroxyacyl-CoA dehydrogenase (EC 1.1.1.35). Genes: H3H45_09950 (A0A7W4DBK4)
  a (3S)-3-hydroxyacyl-CoA + NAD(+) = a 3-oxoacyl-CoA + NADH + H(+) [RHEA:22432]
Other members. Genes: H3H45_16805 (A0A7W4DE22)

Pathway: fatty acid beta-oxidation (lipid metabolism) in Aquipseudomonas guryensis.
